Pectin degradation in Microbispora catharanthi

Class: Glycan metabolism. Proteins placed by automatic annotation (unreviewed entries).

Sub-pathway: 2-dehydro-3-deoxy-D-gluconate from pectin
Step 1 of 5: pectinesterase (EC 3.1.1.11). Genes: FH610_026535 (A0A5N6BNS5), FH610_008690 (A0A5N6BZ88)
  [(1->4)-alpha-D-galacturonosyl methyl ester](n) + n H2O = [(1->4)-alpha-D-galacturonosyl](n) + n methanol + n H(+) [RHEA:22380]
